A KEGG organism pathway
Organism: Celeribacter marinus (Prokaryotes > Bacteria > Alphaproteobacteria > Celeribacter)
The steps and any description are KEGG's general ones. This genome's genes are matched to them by orthology.

Reaction sequence 1:
1. Acetyl-CoA => Acetoacetyl-CoA. 2 Acetyl-CoA <=> CoA + Acetoacetyl-CoA (R00238, EC 2.3.1.9). Catalysed by acetyl-CoA C-acetyltransferase: IMCC12053_1314, IMCC12053_2783.
2. Acetoacetyl-CoA => (R)-3-Hydroxybutanoyl-CoA. (R)-3-Hydroxybutanoyl-CoA + NADP+ <=> Acetoacetyl-CoA + NADPH + H+ (R01977, EC 1.1.1.36). Catalysed by acetoacetyl-CoA reductase: IMCC12053_1315.
3. (R)-3-Hydroxybutanoyl-CoA => Crotonoyl-CoA. (R)-3-Hydroxybutanoyl-CoA <=> Crotonoyl-CoA + H2O (R03027, EC 4.2.1.55). Catalysed by 3-hydroxybutyryl-CoA dehydratase: IMCC12053_1126.
4. Crotonoyl-CoA => (2S)-Ethylmalonyl-CoA. (2S)-Ethylmalonyl-CoA + NADP+ <=> Crotonoyl-CoA + CO2 + NADPH + H+ (R09291, EC 1.3.1.85). Catalysed by crotonyl-CoA carboxylase/reductase: IMCC12053_3007.
5. (2S)-Ethylmalonyl-CoA <=> (2R)-Ethylmalonyl-CoA (R09979, EC 5.1.99.1). Catalysed by methylmalonyl-CoA/ethylmalonyl-CoA epimerase: IMCC12053_1089.
6. (2R)-Ethylmalonyl-CoA <=> (2S)-Methylsuccinyl-CoA (R09292, EC 5.4.99.63). Catalysed by ethylmalonyl-CoA mutase: IMCC12053_3008.
7. (2S)-Methylsuccinyl-CoA => 2-Methylfumaryl-CoA. (2S)-Methylsuccinyl-CoA + Electron-transferring flavoprotein <=> 2-Methylfumaryl-CoA + Reduced electron-transferring flavoprotein (R09293, EC 1.3.8.12). Catalysed by (2S)-methylsuccinyl-CoA dehydrogenase: IMCC12053_1518.
8. 2-Methylfumaryl-CoA => L-erythro-3-Methylmalyl-CoA. L-erythro-3-Methylmalyl-CoA <=> 2-Methylfumaryl-CoA + H2O (R05076, EC 4.2.1.148). Catalysed by 2-methylfumaryl-CoA hydratase: IMCC12053_3017.
9. L-erythro-3-Methylmalyl-CoA => Propanoyl-CoA + Glyoxylate. Propanoyl-CoA + Glyoxylate <=> L-erythro-3-Methylmalyl-CoA (R00934, EC 4.1.3.24). Catalysed by malyl-CoA/(S)-citramalyl-CoA lyase: IMCC12053_1300.
10. Glyoxylate <=> L-Malyl-CoA. L-Malyl-CoA <=> Acetyl-CoA + Glyoxylate (R00473, EC 4.1.3.24). Catalysed by malyl-CoA/(S)-citramalyl-CoA lyase: IMCC12053_1300.
11. L-Malyl-CoA => (S)-Malate. L-Malyl-CoA + H2O <=> (S)-Malate + CoA (R10612, EC 3.1.2.30). Catalysed by (3S)-malyl-CoA thioesterase: IMCC12053_3020.
12. From the product of step 9: Propanoyl-CoA => (S)-Methylmalonyl-CoA. ATP + Propanoyl-CoA + HCO3- <=> ADP + Orthophosphate + (S)-Methylmalonyl-CoA (R01859, EC 6.4.1.3). Catalysed by propionyl-CoA carboxylase alpha subunit: IMCC12053_947; propionyl-CoA carboxylase beta subunit: IMCC12053_953.
13. (S)-Methylmalonyl-CoA => (R)-Methylmalonyl-CoA. (R)-Methylmalonyl-CoA <=> (S)-Methylmalonyl-CoA (R02765, EC 5.1.99.1). Catalysed by methylmalonyl-CoA/ethylmalonyl-CoA epimerase: IMCC12053_1089.
14. (R)-Methylmalonyl-CoA <=> Succinyl-CoA (R00833, EC 5.4.99.2). Catalysed by methylmalonyl-CoA mutase: IMCC12053_945.

Reaction sequence 2 (genes listed for only part of it):
1. Acetyl-CoA + Oxaloacetate <=> Citrate. Citrate + CoA <=> Acetyl-CoA + H2O + Oxaloacetate (R00351, EC 2.3.3.1). Catalysed by citrate synthase: IMCC12053_734.
2. Citrate <=> cis-Aconitate. Citrate <=> cis-Aconitate + H2O (R01325, EC 4.2.1.3). Catalysed by aconitate hydratase: IMCC12053_691.
3. cis-Aconitate <=> Isocitrate. Isocitrate <=> cis-Aconitate + H2O (R01900, EC 4.2.1.3). Catalysed by aconitate hydratase: IMCC12053_691.
4. Isocitrate => Glyoxylate. Reaction R00479. No gene is listed for this step.
5. Acetyl-CoA + Glyoxylate => (S)-Malate. (S)-Malate + CoA <=> Acetyl-CoA + H2O + Glyoxylate (R00472, EC 2.3.3.9). Catalysed by malate synthase: IMCC12053_2761, IMCC12053_387. Alternatively: Reaction R00473 (IMCC12053_1300), as in step 10 of reaction sequence 1. Then: Reaction R10612 (IMCC12053_3020), as in step 11 of reaction sequence 1.
6. (S)-Malate <=> Oxaloacetate. (S)-Malate + NAD+ <=> Oxaloacetate + NADH + H+ (R00342, EC 1.1.1.37). Catalysed by malate dehydrogenase: IMCC12053_3022.

Further reactions:
2-Phosphoglycolate => Glycolate. 2-Phosphoglycolate + H2O <=> Glycolate + Orthophosphate (R01334, EC 3.1.3.18). Catalysed by phosphoglycolate phosphatase: IMCC12053_2438, IMCC12053_3057, IMCC12053_912.
Glycolate + Oxygen <=> Glyoxylate + Hydrogen peroxide (R00475, EC 1.1.3.15). Catalysed by glycolate dehydrogenase FAD-linked subunit: IMCC12053_1166; glycolate dehydrogenase FAD-binding subunit: IMCC12053_1165; glycolate dehydrogenase iron-sulfur subunit: IMCC12053_1164.
Glyoxylate + L-Glutamate => 2-Oxoglutarate + Glycine. Glycine + 2-Oxoglutarate <=> Glyoxylate + L-Glutamate (R00372, EC 2.6.1.44). Catalysed by alanine-glyoxylate transaminase / serine-glyoxylate transaminase / serine-pyruvate transaminase: IMCC12053_2561.
Glyoxylate => Glycine. L-Alanine + Glyoxylate <=> Pyruvate + Glycine (R00369, EC 2.6.1.44). Catalysed by alanine-glyoxylate transaminase / serine-glyoxylate transaminase / serine-pyruvate transaminase: IMCC12053_2561.
Glycine => L-Serine. 5,10-Methylenetetrahydrofolate + Glycine + H2O <=> Tetrahydrofolate + L-Serine (R00945, EC 2.1.2.1). Catalysed by glycine hydroxymethyltransferase: IMCC12053_2797.
L-Serine + Glyoxylate <=> Hydroxypyruvate + Glycine (R00588, EC 2.6.1.45). Catalysed by alanine-glyoxylate transaminase / serine-glyoxylate transaminase / serine-pyruvate transaminase: IMCC12053_2561.
Hydroxypyruvate => D-Glycerate. D-Glycerate + NAD+ <=> Hydroxypyruvate + NADH + H+ (R01388, EC 1.1.1.26, 1.1.1.81). Catalysed by glyoxylate reductase: IMCC12053_2974; glyoxylate/hydroxypyruvate reductase: IMCC12053_2869.
Hydroxypyruvate => D-Glycerate. D-Glycerate + NADP+ <=> Hydroxypyruvate + NADPH + H+ (R01392, EC 1.1.1.79, 1.1.1.81). Catalysed by glyoxylate/hydroxypyruvate reductase: IMCC12053_2869.
Glycine => Ammonia. Glycine + Tetrahydrofolate + NAD+ <=> 5,10-Methylenetetrahydrofolate + Ammonia + CO2 + NADH + H+ (R01221, EC 1.4.1.27). Catalysed by glycine cleavage system P protein (glycine dehydrogenase): IMCC12053_2852; dihydrolipoyl dehydrogenase: IMCC12053_1994, IMCC12053_3028, IMCC12053_707; glycine cleavage system T protein (aminomethyltransferase): IMCC12053_2854; glycine cleavage system H protein: IMCC12053_2853.
Formate <=> CO2. Formate + NAD+ <=> H+ + CO2 + NADH (R00519, EC 1.17.1.9). Catalysed by formate dehydrogenase major subunit: IMCC12053_2746; formate dehydrogenase iron-sulfur subunit: IMCC12053_2745; formate dehydrogenase subunit delta: IMCC12053_2748; formate dehydrogenase subunit gamma: IMCC12053_2744.
Glycolate <=> Glyoxylate. Glycolate + NADP+ <=> Glyoxylate + NADPH + H+ (R00465, EC 1.1.1.79). Catalysed by glyoxylate/hydroxypyruvate reductase: IMCC12053_2869.
Glycolate => Glyoxylate. Glycolate + Acceptor <=> Glyoxylate + Reduced acceptor (R00476, EC 1.1.99.14). Catalysed by glycolate dehydrogenase FAD-linked subunit: IMCC12053_1166; glycolate dehydrogenase FAD-binding subunit: IMCC12053_1165; glycolate dehydrogenase iron-sulfur subunit: IMCC12053_1164.
Glycolate <=> Glyoxylate. Glycolate + NAD+ <=> Glyoxylate + NADH + H+ (R00717, EC 1.1.1.26). Catalysed by glyoxylate reductase: IMCC12053_2974.
L-Glutamate => L-Glutamine. ATP + L-Glutamate + Ammonia <=> ADP + Orthophosphate + L-Glutamine (R00253, EC 6.3.1.2). Catalysed by glutamine synthetase: IMCC12053_680.
Hydroxypyruvate <=> 2-Hydroxy-3-oxopropanoate (R01394, EC 5.3.1.22). Catalysed by hydroxypyruvate isomerase: IMCC12053_202.
D-Glycerate => 2-Phospho-D-glycerate. D-Glycerate + ATP <=> 2-Phospho-D-glycerate + ADP (R08572, EC 2.7.1.165). Catalysed by glycerate 2-kinase: IMCC12053_778.
Acetate => Acetyl-CoA. ATP + Acetate + CoA <=> AMP + Diphosphate + Acetyl-CoA (R00235, EC 6.2.1.1). Catalysed by acetyl-CoA synthetase: IMCC12053_2176, IMCC12053_2808.
4-Hydroxy-2-oxoglutarate <=> Pyruvate + Glyoxylate (R00470, EC 4.1.3.42). Catalysed by 2-dehydro-3-deoxyphosphogluconate aldolase / (4S)-4-hydroxy-2-oxoglutarate aldolase: IMCC12053_2284.
N-Formylderivatives => Formate. 10-Formyltetrahydrofolate + H2O <=> Formate + Tetrahydrofolate (R00944, EC 3.5.1.10). Catalysed by formyltetrahydrofolate deformylase: IMCC12053_2490.

Compounds on the reference map, across all species:
Oxygen; CO2; Ammonia; Pyruvate; Acetyl-CoA; L-Glutamate; 2-Oxoglutarate; Hydrogen peroxide; Acetate; Oxaloacetate; Glycine; Succinate; Glyoxylate; Formate; L-Glutamine; L-Serine; Succinyl-CoA; Propanoyl-CoA; Glycerone phosphate; Butanoyl-CoA; (S)-Malate; Citrate; Glycolate; Hydroxypyruvate; 3-Phospho-D-glycerate; Oxalate; D-Glycerate; Glycolaldehyde; Isocitrate; Oxalyl-CoA; Acetoacetyl-CoA; cis-Aconitate; meso-Tartaric acid; 2-Phospho-D-glycerate; (S)-Methylmalonyl-CoA; Formyl-CoA; Crotonoyl-CoA; Pentanoyl-CoA; (R,R)-Tartaric acid; Dihydroxyfumarate; 2-Phosphoglycolate; 4-Hydroxy-2-oxoglutarate; 2-Hydroxy-3-oxopropanoate; D-Ribulose 1,5-bisphosphate; (R)-Methylmalonyl-CoA; Ethylene glycol; Mesaconate; 3-Ethylmalate; 3-Oxalomalate; 3-Propylmalate; Formyl phosphate; 2-Hydroxy-3-oxoadipate; 2-Hydroxy-3-oxosuccinate; trans-2,3-Epoxysuccinate; (R)-3-Hydroxybutanoyl-CoA; L-threo-3-Methylaspartate; L-Malyl-CoA; L-erythro-3-Methylmalyl-CoA; 2-Methylfumaryl-CoA; N-Formylderivatives; (2S)-Ethylmalonyl-CoA; (2S)-Methylsuccinyl-CoA; (2R)-Ethylmalonyl-CoA; D-Ribulose 1-phosphate

The pathway described above: Glyoxylate and dicarboxylate metabolism - Celeribacter marinus
KEGG pathway cmar00630
Class: Metabolism > Carbohydrate metabolism

Modules complete in this genome:
Ethylmalonyl pathway (M00373)
Propanoyl-CoA metabolism, propanoyl-CoA => succinyl-CoA (M00741)
Glycine cleavage system (M00621)

Related pathways:
Glycolysis / Gluconeogenesis; Citrate cycle (TCA cycle); Pentose phosphate pathway; Ascorbate and aldarate metabolism; Fatty acid degradation; Purine metabolism; Alanine, aspartate and glutamate metabolism; Glycine, serine and threonine metabolism; Pyruvate metabolism; Carbon fixation by Calvin cycle; Vitamin B6 metabolism; Nitrogen metabolism
